MapMan bin: Vesicle trafficking > Golgi-ER retrograde trafficking > vesicle tethering > COG tethering complex
Species: Durio zibethinus
Database: MapMan bin assignment (PLAZA 5.0)
Identifier: 22.2.3.1
Parent bin: Vesicle trafficking > Golgi-ER retrograde trafficking > vesicle tethering
Child terms with annotated genes: Vesicle trafficking > Golgi-ER retrograde trafficking > vesicle tethering > COG tethering complex > component COG1 (2); Vesicle trafficking > Golgi-ER retrograde trafficking > vesicle tethering > COG tethering complex > component COG2 (1); Vesicle trafficking > Golgi-ER retrograde trafficking > vesicle tethering > COG tethering complex > component COG3 (2); Vesicle trafficking > Golgi-ER retrograde trafficking > vesicle tethering > COG tethering complex > component COG4 (1); Vesicle trafficking > Golgi-ER retrograde trafficking > vesicle tethering > COG tethering complex > component COG5 (2); Vesicle trafficking > Golgi-ER retrograde trafficking > vesicle tethering > COG tethering complex > component COG6 (1); Vesicle trafficking > Golgi-ER retrograde trafficking > vesicle tethering > COG tethering complex > component COG7 (1); Vesicle trafficking > Golgi-ER retrograde trafficking > vesicle tethering > COG tethering complex > component COG8 (1)

Vesicle trafficking > Golgi-ER retrograde trafficking > vesicle tethering > COG tethering complex > component COG1 (2):
Duzib093G1998 Duzib140G0001

Vesicle trafficking > Golgi-ER retrograde trafficking > vesicle tethering > COG tethering complex > component COG2 (1):
Duzib138G1537

Vesicle trafficking > Golgi-ER retrograde trafficking > vesicle tethering > COG tethering complex > component COG3 (2):
Duzib150G1359, Duzib187G0285

Vesicle trafficking > Golgi-ER retrograde trafficking > vesicle tethering > COG tethering complex > component COG4 (1):
- Duzib235G0384

Vesicle trafficking > Golgi-ER retrograde trafficking > vesicle tethering > COG tethering complex > component COG5 (2):
Duzib151G0987 Duzib212G0967

Vesicle trafficking > Golgi-ER retrograde trafficking > vesicle tethering > COG tethering complex > component COG6 (1):
Duzib205G1840

Vesicle trafficking > Golgi-ER retrograde trafficking > vesicle tethering > COG tethering complex > component COG7 (1):
Duzib205G1908

Vesicle trafficking > Golgi-ER retrograde trafficking > vesicle tethering > COG tethering complex > component COG8 (1):
- Duzib187G1306
